Cell wall organisation > cell wall proteins > expansin activities > beta-like-class expansin
Carica papaya, MapMan bin assignment (PLAZA 5.0)

Identifier: 21.4.2.4
Parent bin: Cell wall organisation > cell wall proteins > expansin activities

Genes assigned to this bin (1):
- Cpa.g.c34171
